Riboflavin/FAD biosynthesis in Pusillibacter faecalis MM59

Genome GCF_018408705.1 (Clostridia); 7 of 12 orthologous groups present.

- ribA, GTP cyclohydrolase II (COG0807; EC 3.5.4.25): KJS55_RS10465 (WP_213543300.1, 400 aa)
  GTP + 4 H2O = 2,5-diamino-6-hydroxy-4-(5-phosphoribosylamino)-pyrimidine + formate + 2 phosphate + 3 H(+)
- RibD1, Diaminohydroxyphosphoribosylaminopyrimidine deaminase (COG0117; EC 3.5.4.26): KJS55_RS10455 (WP_213543298.1, 368 aa)
  2,5-diamino-6-hydroxy-4-(5-phosphoribosylamino)-pyrimidine + H2O + H(+) = 5-amino-6-(5-phospho-D-ribosylamino)uracil + NH4(+)
- RibD2, 5-amino-6-(5-phosphoribosylamino)uracil reductase (COG1985; EC 1.1.1.193): KJS55_RS10455 (WP_213543298.1, 368 aa), KJS55_RS15945 (WP_213543843.1, 231 aa)
  5-amino-6-(5-phospho-D-ribitylamino)uracil + NADP(+) = 5-amino-6-(5-phospho-D-ribosylamino)uracil + NADPH + H(+)
- RibB, 3,4-dihydroxy-2-butanone 4-phosphate synthase (COG0108; EC 4.1.99.12): KJS55_RS10465 (WP_213543300.1, 400 aa)
  D-ribulose 5-phosphate = (2S)-2-hydroxy-3-oxobutyl phosphate + formate + H(+)
- RibE, 6,7-dimethyl-8-ribityllumazine synthase (COG0054; EC 2.5.1.78): KJS55_RS10470 (WP_213543301.1, 155 aa)
  (2S)-2-hydroxy-3-oxobutyl phosphate + 5-amino-6-(D-ribitylamino)uracil = 6,7-dimethyl-8-(1-D-ribityl)lumazine + phosphate + 2 H2O + H(+)
- RibC, Riboflavin synthase (COG0307; EC 2.5.1.9): KJS55_RS10460 (WP_213543299.1, 215 aa)
  2 6,7-dimethyl-8-(1-D-ribityl)lumazine + H(+) = 5-amino-6-(D-ribitylamino)uracil + riboflavin
- RibF1, FAD synthase (COG0196; EC 2.7.7.2): KJS55_RS10755 (WP_213543322.1, 307 aa)
  FMN + ATP + H(+) = FAD + diphosphate
Not found in this genome: gch3 (COG2429), ArfB (COG1402), RibCA (COG1731), RifK (COG1339), RibL (COG0615)
